A KEGG organism pathway
Organism: Ligilactobacillus ruminis (Prokaryotes > Bacteria > Bacilli > Ligilactobacillus)
Derived from the reference map by orthology, which does not show that the pathway is active here.

[Reactions]
* UDP-N-acetyl-alpha-D-glucosamine => UDP-N-acetyl-3-(1-carboxyvinyl)-D-glucosamine. Phosphoenolpyruvate + UDP-N-acetyl-alpha-D-glucosamine <=> UDP-N-acetyl-3-(1-carboxyvinyl)-D-glucosamine + Orthophosphate (R00660, EC 2.5.1.7). Catalysed by UDP-N-acetylglucosamine 1-carboxyvinyltransferase: murA (LRC_04820), murA (LRC_13550).
* UDP-N-acetyl-3-(1-carboxyvinyl)-D-glucosamine => UDP-N-acetylmuramate. UDP-N-acetylmuramate + NAD+ <=> UDP-N-acetyl-3-(1-carboxyvinyl)-D-glucosamine + NADH + H+ (R03191, EC 1.3.1.98). Catalysed by UDP-N-acetylmuramate dehydrogenase: murB (LRC_06710).
* UDP-N-acetylmuramate => UDP-N-acetylmuramoyl-L-alanine. ATP + UDP-N-acetylmuramate + L-Alanine <=> ADP + Orthophosphate + UDP-N-acetylmuramoyl-L-alanine (R03193, EC 6.3.2.8). Catalysed by UDP-N-acetylmuramate--alanine ligase: murC (LRC_10940).
* UDP-N-acetylmuramoyl-L-alanine => UDP-N-acetylmuramoyl-L-alanyl-D-glutamate. ATP + UDP-N-acetylmuramoyl-L-alanine + D-Glutamate <=> ADP + Orthophosphate + UDP-N-acetylmuramoyl-L-alanyl-D-glutamate (R02783, EC 6.3.2.9). Catalysed by UDP-N-acetylmuramoylalanine--D-glutamate ligase: murD (LRC_12950).
* UDP-N-acetylmuramoyl-L-alanyl-gamma-D-glutamyl-L-lysine + D-Alanyl-D-alanine => UDPMurNAc(oyl-L-Ala-D-gamma-Glu-L-Lys-D-Ala-D-Ala). ATP + UDP-N-acetylmuramoyl-L-alanyl-gamma-D-glutamyl-L-lysine + D-Alanyl-D-alanine <=> ADP + Orthophosphate + UDPMurNAc(oyl-L-Ala-D-gamma-Glu-L-Lys-D-Ala-D-Ala) (R04573, EC 6.3.2.10). Catalysed by UDP-N-acetylmuramoyl-tripeptide--D-alanyl-D-alanine ligase: murF (LRC_03350).
* UDPMurNAc(oyl-L-Ala-D-gamma-Glu-L-Lys-D-Ala-D-Ala) + di-trans,poly-cis-Undecaprenyl phosphate => MurAc(oyl-L-Ala-D-gamma-Glu-L-Lys-D-Ala-D-Ala)-diphospho-undecaprenol. UDPMurNAc(oyl-L-Ala-D-gamma-Glu-L-Lys-D-Ala-D-Ala) + di-trans,poly-cis-Undecaprenyl phosphate <=> UMP + MurAc(oyl-L-Ala-D-gamma-Glu-L-Lys-D-Ala-D-Ala)-diphospho-undecaprenol (R05629, EC 2.7.8.13). Catalysed by phospho-N-acetylmuramoyl-pentapeptide-transferase: mraY (LRC_12960).
* MurAc(oyl-L-Ala-D-gamma-Glu-L-Lys-D-Ala-D-Ala)-diphospho-undecaprenol => Undecaprenyl-diphospho-N-acetylmuramoyl-(N-acetylglucosamine)-L-alanyl-gamma-D-glutamyl-L-lysyl-D-alanyl-D-alanine. MurAc(oyl-L-Ala-D-gamma-Glu-L-Lys-D-Ala-D-Ala)-diphospho-undecaprenol + UDP-N-acetyl-alpha-D-glucosamine <=> Undecaprenyl-diphospho-N-acetylmuramoyl-(N-acetylglucosamine)-L-alanyl-gamma-D-glutamyl-L-lysyl-D-alanyl-D-alanine + UDP (R05662, EC 2.4.1.227). Catalysed by UDP-N-acetylglucosamine--N-acetylmuramyl-(pentapeptide) pyrophosphoryl-undecaprenol N-acetylglucosamine transferase: murG (LRC_12940).
* Undecaprenyl-diphospho-N-acetylmuramoyl-(N-acetylglucosamine)-L-alanyl-gamma-D-glutamyl-L-lysyl-D-alanyl-D-alanine => Undecaprenyl-diphospho-N-acetylmuramoyl-(N-acetylglucosamine)-L-alanyl-D-isoglutaminyl-L-lysyl-D-alanyl-D-alanine. ATP + Undecaprenyl-diphospho-N-acetylmuramoyl-(N-acetylglucosamine)-L-alanyl-gamma-D-glutamyl-L-lysyl-D-alanyl-D-alanine + Ammonia <=> ADP + Orthophosphate + Undecaprenyl-diphospho-N-acetylmuramoyl-(N-acetylglucosamine)-L-alanyl-D-isoglutaminyl-L-lysyl-D-alanyl-D-alanine (R05030, EC 6.3.5.13). Catalysed by lipid II isoglutaminyl synthase (glutamine-hydrolysing): cobQ (LRC_13710); lipid II isoglutaminyl synthase (glutamine-hydrolysing): LRC_13700.
* UDP-N-acetylmuramoyl-L-alanyl-D-glutamate => UDP-N-acetylmuramoyl-L-alanyl-gamma-D-glutamyl-meso-2,6-diaminopimelate. ATP + UDP-N-acetylmuramoyl-L-alanyl-D-glutamate + meso-2,6-Diaminoheptanedioate <=> ADP + Orthophosphate + UDP-N-acetylmuramoyl-L-alanyl-gamma-D-glutamyl-meso-2,6-diaminopimelate (R02788, EC 6.3.2.13). Catalysed by UDP-N-acetylmuramoyl-L-alanyl-D-glutamate--2,6-diaminopimelate ligase: murE (LRC_12970).
* UDP-N-acetylmuramoyl-L-alanyl-gamma-D-glutamyl-meso-2,6-diaminopimelate + D-Alanyl-D-alanine => UDP-N-acetylmuramoyl-L-alanyl-D-glutamyl-6-carboxy-L-lysyl-D-alanyl-D-alanine. ATP + UDP-N-acetylmuramoyl-L-alanyl-gamma-D-glutamyl-meso-2,6-diaminopimelate + D-Alanyl-D-alanine <=> ADP + Orthophosphate + UDP-N-acetylmuramoyl-L-alanyl-D-glutamyl-6-carboxy-L-lysyl-D-alanyl-D-alanine (R04617, EC 6.3.2.10). Catalysed by UDP-N-acetylmuramoyl-tripeptide--D-alanyl-D-alanine ligase: murF.
* UDP-N-acetylmuramoyl-L-alanyl-D-glutamyl-6-carboxy-L-lysyl-D-alanyl-D-alanine + di-trans,poly-cis-Undecaprenyl phosphate => Undecaprenyl-diphospho-N-acetylmuramoyl-L-alanyl-D-glutamyl-meso-2,6-diaminopimeloyl-D-alanyl-D-alanine. UDP-N-acetylmuramoyl-L-alanyl-D-glutamyl-6-carboxy-L-lysyl-D-alanyl-D-alanine + di-trans,poly-cis-Undecaprenyl phosphate <=> UMP + Undecaprenyl-diphospho-N-acetylmuramoyl-L-alanyl-D-glutamyl-meso-2,6-diaminopimeloyl-D-alanyl-D-alanine (R05630, EC 2.7.8.13). Catalysed by phospho-N-acetylmuramoyl-pentapeptide-transferase: mraY.
* Undecaprenyl-diphospho-N-acetylmuramoyl-L-alanyl-D-glutamyl-meso-2,6-diaminopimeloyl-D-alanyl-D-alanine => Undecaprenyl-diphospho-N-acetylmuramoyl-(N-acetylglucosamine)-L-alanyl-D-glutamyl-meso-2,6-diaminopimeloyl-D-alanyl-D-alanine. Undecaprenyl-diphospho-N-acetylmuramoyl-L-alanyl-D-glutamyl-meso-2,6-diaminopimeloyl-D-alanyl-D-alanine + UDP-N-acetyl-alpha-D-glucosamine <=> Undecaprenyl-diphospho-N-acetylmuramoyl-(N-acetylglucosamine)-L-alanyl-D-glutamyl-meso-2,6-diaminopimeloyl-D-alanyl-D-alanine + UDP (R05032, EC 2.4.1.227). Catalysed by UDP-N-acetylglucosamine--N-acetylmuramyl-(pentapeptide) pyrophosphoryl-undecaprenol N-acetylglucosamine transferase: murG.
* UDP-N-acetyl-3-(1-carboxyvinyl)-D-glucosamine => UDP-N-acetylmuramate. UDP-N-acetylmuramate + NADP+ <=> UDP-N-acetyl-3-(1-carboxyvinyl)-D-glucosamine + NADPH + H+ (R03192, EC 1.3.1.98). Catalysed by UDP-N-acetylmuramate dehydrogenase: murB.
* D-Alanine <=> D-Alanyl-D-alanine. ATP + 2 D-Alanine <=> ADP + Orthophosphate + D-Alanyl-D-alanine (R01150, EC 6.3.2.4). Catalysed by D-alanine-D-alanine ligase: LRC_13340.
* di-trans,poly-cis-Undecaprenol => di-trans,poly-cis-Undecaprenyl phosphate. ATP + di-trans,poly-cis-Undecaprenol <=> ADP + di-trans,poly-cis-Undecaprenyl phosphate (R05626, EC 2.7.1.66). Catalysed by undecaprenol kinase: LRC_11500.
* trans,trans-Farnesyl diphosphate => di-trans,poly-cis-Undecaprenyl diphosphate. trans,trans-Farnesyl diphosphate + 8 Isopentenyl diphosphate <=> di-trans,poly-cis-Undecaprenyl diphosphate + 8 Diphosphate (R06447, EC 2.5.1.31). Catalysed by undecaprenyl diphosphate synthase: LRC_08600.
* di-trans,poly-cis-Undecaprenyl diphosphate => di-trans,poly-cis-Undecaprenyl phosphate. di-trans,poly-cis-Undecaprenyl diphosphate + H2O <=> di-trans,poly-cis-Undecaprenyl phosphate + Orthophosphate (R05627, EC 3.6.1.27). Catalysed by undecaprenyl-diphosphatase: uppP (LRC_03180).

[Other genes on the map]
* LRC_09110: multimodular transpeptidase-transglycosylase PBP 1A [K05366; EC 2.4.99.28, 3.4.16.4]
* LRC_12650: cell division protein [K03588; EC 2.4.99.28]
* LRC_13510: rod shape determining protein [K05837; EC 2.4.99.28]
* LRC_12980: penicillin binding protein [K08724]
* LRC_12400: penicillin-binding protein [K21465]
* dac (LRC_02080): D-alanyl-d-alanine carboxypeptidase [K07258; EC 3.4.16.4]

This pathway is Peptidoglycan biosynthesis - Ligilactobacillus ruminis.
KEGG pathway lrm00550
Class: Metabolism > Glycan biosynthesis and metabolism
